External stimuli response > symbiont > solute transport > phosphate transporter (PT4)
Lolium perenne, MapMan bin assignment (PLAZA 5.0)

Identifier: 26.10.4.2
Parent bin: External stimuli response > symbiont > solute transport

Genes assigned to this bin (1):
- V3.Lp_chr3_0G14146
